NADH dehydrogenase in Hafnia alvei FB1

Genome GCF_000597785.2 (Gammaproteobacteria); 14 of 15 orthologous groups present.

- NuoB, NADH:ubiquinone oxidoreductase 20 kD subunit (chain B) or related Fe-S oxidoreductase (COG0377; EC 7.1.1.2): AT03_RS14725 (WP_025797891.1, 224 aa)
  a ubiquinone + NADH + 5 H(+)(in) = a ubiquinol + NAD(+) + 4 H(+)(out)
- NuoD, NADH:ubiquinone oxidoreductase 49 kD subunit (chain D) (COG0649; EC 7.1.1.2): AT03_RS14720 (WP_025797893.1, 598 aa)
  a ubiquinone + NADH + 5 H(+)(in) = a ubiquinol + NAD(+) + 4 H(+)(out)
- NuoK, NADH:ubiquinone oxidoreductase subunit 11 or 4L (chain K) (COG0713; EC 7.1.1.2): AT03_RS14685 (WP_004092601.1, 100 aa)
  a ubiquinone + NADH + 5 H(+)(in) = a ubiquinol + NAD(+) + 4 H(+)(out)
- NuoA, NADH:ubiquinone oxidoreductase subunit 3 (chain A) (COG0838; EC 7.1.1.2): AT03_RS14730 (WP_025797890.1, 146 aa)
  a ubiquinone + NADH + 5 H(+)(in) = a ubiquinol + NAD(+) + 4 H(+)(out)
- NuoJ, NADH:ubiquinone oxidoreductase subunit 6 (chain J) (COG0839; EC 7.1.1.2): AT03_RS14690 (WP_025797902.1, 192 aa)
  a ubiquinone + NADH + 5 H(+)(in) = a ubiquinol + NAD(+) + 4 H(+)(out)
- NuoC, NADH:ubiquinone oxidoreductase 27 kD subunit (chain C) (COG0852; EC 7.1.1.2): AT03_RS14720 (WP_025797893.1, 598 aa)
  a ubiquinone + NADH + 5 H(+)(in) = a ubiquinol + NAD(+) + 4 H(+)(out)
- NuoH, NADH:ubiquinone oxidoreductase subunit 1 (chain H) (COG1005; EC 7.1.1.2): AT03_RS14700 (WP_025797899.1, 325 aa)
  a ubiquinone + NADH + 5 H(+)(in) = a ubiquinol + NAD(+) + 4 H(+)(out)
- NuoN, NADH:ubiquinone oxidoreductase subunit 2 (chain N) (COG1007; EC 7.1.1.2): AT03_RS14670 (WP_025797909.1, 490 aa)
  a ubiquinone + NADH + 5 H(+)(in) = a ubiquinol + NAD(+) + 4 H(+)(out)
- NuoM, NADH:ubiquinone oxidoreductase subunit 4 (chain M) (COG1008; EC 7.1.1.2): AT03_RS14675 (WP_025797907.1, 507 aa)
  a ubiquinone + NADH + 5 H(+)(in) = a ubiquinol + NAD(+) + 4 H(+)(out)
- NuoL, Membrane H+-translocase/NADH:ubiquinone oxidoreductase subunit 5 (chain L)/Multisubunit Na+/H+ antiporter, MnhA subunit (COG1009; EC 7.1.1.2): AT03_RS12490 (WP_025797021.1, 479 aa), AT03_RS14680 (WP_025797905.1, 615 aa)
  a ubiquinone + NADH + 5 H(+)(in) = a ubiquinol + NAD(+) + 4 H(+)(out)
- NuoG, NADH dehydrogenase/NADH:ubiquinone oxidoreductase 75 kD subunit (chain G) (COG1034; EC 7.1.1.2): AT03_RS14705 (WP_025797897.1, 916 aa)
  a ubiquinone + NADH + 5 H(+)(in) = a ubiquinol + NAD(+) + 4 H(+)(out)
- NuoI, Formate hydrogenlyase subunit 6/NADH:ubiquinone oxidoreductase 23 kD subunit (chain I) (COG1143; EC 7.1.1.2): AT03_RS04680 (WP_025801578.1, 185 aa), AT03_RS10845 (WP_025801317.1, 1177 aa), AT03_RS12510 (WP_025797025.1, 183 aa), AT03_RS14695 (WP_004092603.1, 180 aa), AT03_RS15785 (WP_025797491.1, 250 aa), AT03_RS17325 (WP_025800199.1, 86 aa)
  a ubiquinone + NADH + 5 H(+)(in) = a ubiquinol + NAD(+) + 4 H(+)(out)
- NuoF, NADH:ubiquinone oxidoreductase, NADH-binding 51 kD subunit (chain F) (COG1894; EC 7.1.1.2): AT03_RS14710 (WP_025797895.1, 453 aa)
  a ubiquinone + NADH + 5 H(+)(in) = a ubiquinol + NAD(+) + 4 H(+)(out)
- NuoE, NADH:ubiquinone oxidoreductase 24 kD subunit (chain E) (COG1905; EC 7.1.1.2): AT03_RS14715 (WP_004092610.1, 166 aa)
  a ubiquinone + NADH + 5 H(+)(in) = a ubiquinol + NAD(+) + 4 H(+)(out)
Not found in this genome: NDUFA12 (COG3761)
